Photosynthesis > photophosphorylation > cyclic electron flow > PGR5-PGRL1 complex > component PGRL1
Hordeum vulgare, MapMan bin assignment (PLAZA 5.0)

Identifier: 1.1.6.1.2
Parent bin: Photosynthesis > photophosphorylation > cyclic electron flow > PGR5-PGRL1 complex

Genes assigned to this bin (1):
- Horvu_MOREX_5H01G744800
